faslg
Organism: Xenopus tropicalis

Receptors in cell-cell communication lists:
- fas: listed by ConnectomeDB2025; inferred from the human pair; PMID 12887920, 9126929, 9228058